# Samd9l
Organism: Mus musculus (translated from human by orthology)
Identifier: E9PX59

Regulation collected from pathway and interaction resources:
Tp63 (Tumor protein 63) induces transcription of Samd9l [ExTRI, NTNU.Curated; PMID 23019126]